Tetrahydrofolate interconversion in Streptomyces formicae

Class: One-carbon metabolism. Proteins placed by automatic annotation (unreviewed entries).

Member: glycine hydroxymethyltransferase (EC 2.1.2.1). Genes: glyA (KY5_4936, A0A291QEP3), glyA (KY5_5482, A0A291QFB8), glyA (KY5_5623c, A0A291QG22)
  (6R)-5,10-methylene-5,6,7,8-tetrahydrofolate + glycine + H2O = (6S)-5,6,7,8-tetrahydrofolate + L-serine [RHEA:15481]
Member: methylenetetrahydrofolate reductase (NADH) (EC 1.5.1.54); methylenetetrahydrofolate reductase [NAD(P)H] (EC 1.5.1.20). Genes: KY5_2086c (A0A291Q6N7)
  (6S)-5-methyl-5,6,7,8-tetrahydrofolate + NAD(+) = (6R)-5,10-methylene-5,6,7,8-tetrahydrofolate + NADH + H(+) [RHEA:19821]
Member: methylenetetrahydrofolate dehydrogenase (NADP(+)) (EC 1.5.1.5); methenyltetrahydrofolate cyclohydrolase (EC 3.5.4.9). Genes: folD (KY5_4907, A0A291QER5)
  (6R)-5,10-methylene-5,6,7,8-tetrahydrofolate + NADP(+) = (6R)-5,10-methenyltetrahydrofolate + NADPH [RHEA:22812]
  (6R)-5,10-methenyltetrahydrofolate + H2O = (6R)-10-formyltetrahydrofolate + H(+) [RHEA:23700]
